Sulfur relay system - Thiomicrorhabdus lithotrophica
KEGG pathway tlh04122
Organism: Thiomicrorhabdus lithotrophica (Prokaryotes > Bacteria > other Gammaproteobacteria > Thiomicrorhabdus)
Projected from a reference pathway through KEGG orthologs, so not all of it need apply to this organism.
Class: Genetic Information Processing > Folding, sorting and degradation

Interactions and regulation (reference wiring, genes placed by orthology)
* Key: -> activation, -| inhibition, => induced expression, =| repressed expression, --- binding, -+- dissociation, ..> indirect effect, -/- lost interaction, ... state change.
* moaD --- moeB
* moaD -> moaE

Genes
* NR989_04790: rhodanese-like domain-containing protein [K01011; EC 2.8.1.1, 2.8.1.2]
* NR989_08725: rhodanese-like domain-containing protein [K01011; EC 2.8.1.1, 2.8.1.2]
* mnmA (NR989_04915): tRNA 2-thiouridine(34) synthase MnmA [K00566; EC 2.8.1.13]
* moaE (NR989_00840): molybdopterin synthase catalytic subunit MoaE [K03635; EC 2.8.1.12]
* moaA (NR989_00830): GTP 3',8-cyclase MoaA [K03639; EC 4.1.99.22]
* moaD (NR989_00835): molybdopterin converting factor subunit 1 [K03636]
* moeB (NR989_02250): molybdopterin-synthase adenylyltransferase MoeB [K21029; EC 2.7.7.80]
* moaC (NR989_00850): cyclic pyranopterin monophosphate synthase MoaC [K03637; EC 4.6.1.17]
* mog (NR989_07950): molybdopterin adenylyltransferase [K03831; EC 2.7.7.75]
* thiI (NR989_03475): tRNA 4-thiouridine(8) synthase ThiI [K03151; EC 2.8.1.4]
* thiS (NR989_05360): sulfur carrier protein ThiS [K03154]
